# Phenylalanine, tyrosine and tryptophan biosynthesis - Erigeron canadensis (horseweed)
KEGG pathway ecad00400
Organism: Erigeron canadensis (horseweed) (Eukaryotes > Plants > Eudicots > Daisy family)
Projected from a reference pathway through KEGG orthologs, so not all of it need apply to this organism.
Class: Metabolism > Amino acid metabolism

Shikimate pathway, phosphoenolpyruvate + erythrose-4P => chorismate (module M00022, complete in this genome)
Step 1: Phosphoenolpyruvate + D-Erythrose 4-phosphate => 2-Dehydro-3-deoxy-D-arabino-heptonate 7-phosphate. Phosphoenolpyruvate + D-Erythrose 4-phosphate + H2O <=> 2-Dehydro-3-deoxy-D-arabino-heptonate 7-phosphate + Orthophosphate (R01826, EC 2.5.1.54). Catalysed by 3-deoxy-7-phosphoheptulonate synthase: 122596474, 122609900, 122611241.
Step 2: 2-Dehydro-3-deoxy-D-arabino-heptonate 7-phosphate => 3-Dehydroquinate. 2-Dehydro-3-deoxy-D-arabino-heptonate 7-phosphate <=> 3-Dehydroquinate + Orthophosphate (R03083, EC 4.2.3.4). Catalysed by 3-dehydroquinate synthase: 122600095.
Step 3: 3-Dehydroquinate <=> 3-Dehydroshikimate. 3-Dehydroquinate <=> 3-Dehydroshikimate + H2O (R03084, EC 4.2.1.10). Catalysed by 3-dehydroquinate dehydratase / shikimate dehydrogenase: 122587156, 122592667, 122599069.
Step 4: 3-Dehydroshikimate <=> Shikimate. Shikimate + NADP+ <=> 3-Dehydroshikimate + NADPH + H+ (R02413, EC 1.1.1.25). Catalysed by 3-dehydroquinate dehydratase / shikimate dehydrogenase: 122587156, 122592667, 122599069.
Step 5: Shikimate => Shikimate 3-phosphate. ATP + Shikimate <=> ADP + Shikimate 3-phosphate (R02412, EC 2.7.1.71). Catalysed by shikimate kinase: 122578122.
Step 6: Shikimate 3-phosphate <=> 5-O-(1-Carboxyvinyl)-3-phosphoshikimate. Phosphoenolpyruvate + Shikimate 3-phosphate <=> Orthophosphate + 5-O-(1-Carboxyvinyl)-3-phosphoshikimate (R03460, EC 2.5.1.19). Catalysed by 3-phosphoshikimate 1-carboxyvinyltransferase: 122592751, 122594876, 122595082.
Step 7: 5-O-(1-Carboxyvinyl)-3-phosphoshikimate => Chorismate. 5-O-(1-Carboxyvinyl)-3-phosphoshikimate <=> Chorismate + Orthophosphate (R01714, EC 4.2.3.5). Catalysed by chorismate synthase: 122587114.

Tryptophan biosynthesis, chorismate => tryptophan (module M00023, complete in this genome)
Step 1: Chorismate => Anthranilate. Chorismate + Ammonia <=> Anthranilate + Pyruvate + H2O (R00985, EC 4.1.3.27). Catalysed by anthranilate synthase component I: 122604004, 122607241; anthranilate synthase component II: 122579966, 122599869. Alternatively: Chorismate + L-Glutamine <=> Anthranilate + Pyruvate + L-Glutamate (R00986, EC 4.1.3.27). Catalysed by anthranilate synthase component I: 122604004, 122607241; anthranilate synthase component II: 122579966, 122599869.
Step 2: Anthranilate <=> N-(5-Phospho-D-ribosyl)anthranilate. N-(5-Phospho-D-ribosyl)anthranilate + Diphosphate <=> Anthranilate + 5-Phospho-alpha-D-ribose 1-diphosphate (R01073, EC 2.4.2.18). Catalysed by anthranilate phosphoribosyltransferase: 122590317, 122606986.
Step 3: N-(5-Phospho-D-ribosyl)anthranilate <=> 1-(2-Carboxyphenylamino)-1-deoxy-D-ribulose 5-phosphate (R03509, EC 5.3.1.24). Catalysed by phosphoribosylanthranilate isomerase: 122600888.
Step 4: 1-(2-Carboxyphenylamino)-1-deoxy-D-ribulose 5-phosphate <=> Indoleglycerol phosphate. 1-(2-Carboxyphenylamino)-1-deoxy-D-ribulose 5-phosphate <=> Indoleglycerol phosphate + CO2 + H2O (R03508, EC 4.1.1.48). Catalysed by indole-3-glycerol phosphate synthase: 122592483, 122595210.
Step 5: Indoleglycerol phosphate <=> L-Tryptophan. L-Serine + Indoleglycerol phosphate <=> L-Tryptophan + D-Glyceraldehyde 3-phosphate + H2O (R02722, EC 4.2.1.20). Catalysed by tryptophan synthase alpha chain: 122581289; tryptophan synthase beta chain: 122591093, 122592506, 122600147; tryptophan synthase beta chain: 122602552.

Phenylalanine biosynthesis, chorismate => arogenate => phenylalanine (module M00910, complete in this genome)
Step 1: Chorismate <=> Prephenate (R01715, EC 5.4.99.5). Catalysed by chorismate mutase: 122587862, 122605301.
Step 2: Prephenate => L-Arogenate. Oxaloacetate + L-Arogenate <=> L-Aspartate + Prephenate (R01731, EC 2.6.1.78). Catalysed by bifunctional aspartate aminotransferase and glutamate/aspartate-prephenate aminotransferase: 122588969, 122589495, 122589687. Alternatively: L-Arogenate + 2-Oxoglutarate <=> Prephenate + L-Glutamate (R07276, EC 2.6.1.79). Catalysed by bifunctional aspartate aminotransferase and glutamate/aspartate-prephenate aminotransferase: 122588969, 122589495, 122589687.
Step 3: L-Arogenate => L-Phenylalanine. L-Arogenate <=> L-Phenylalanine + H2O + CO2 (R00691, EC 4.2.1.51, 4.2.1.91). Catalysed by arogenate/prephenate dehydratase: 122579116, 122581270, 122583576, 122587391, 122597028, 122605265, 122605322.

Phenylalanine biosynthesis, chorismate => phenylpyruvate => phenylalanine (module M00024, partly present)
Step 1: Chorismate <=> Prephenate. Reaction R01715 (122587862, 122605301), as in step 1 of module M00910.
Step 2: Prephenate => Phenylpyruvate. Prephenate <=> Phenylpyruvate + H2O + CO2 (R01373, EC 4.2.1.51, 4.2.1.91). Catalysed by arogenate/prephenate dehydratase: 122579116, 122581270, 122583576, 122587391, 122597028, 122605265, 122605322.
Step 3: Phenylpyruvate <=> L-Phenylalanine. L-Phenylalanine + 2-Oxoglutarate <=> Phenylpyruvate + L-Glutamate (R00694, EC 2.6.1.1, 2.6.1.5, 2.6.1.9). Catalysed by aspartate aminotransferase, chloroplastic: 122604142; tyrosine aminotransferase: 122581868, 122584673, 122584674, 122594339, 122595461, 122598211, 122599611, 122610911; histidinol-phosphate aminotransferase: 122592448; aspartate aminotransferase, cytoplasmic: 122578409, 122595732; aspartate aminotransferase, mitochondrial: 122595458; bifunctional aspartate aminotransferase and glutamate/aspartate-prephenate aminotransferase: 122588969, 122589495, 122589687.

Further reactions
- 3-(4-Hydroxyphenyl)pyruvate <=> L-Tyrosine. L-Tyrosine + 2-Oxoglutarate <=> 3-(4-Hydroxyphenyl)pyruvate + L-Glutamate (R00734, EC 2.6.1.1, 2.6.1.5, 2.6.1.9). Catalysed by aspartate aminotransferase, chloroplastic: 122604142; tyrosine aminotransferase: 122581868, 122584673, 122584674, 122594339, 122595461, 122598211, 122599611, 122610911; histidinol-phosphate aminotransferase: 122592448; aspartate aminotransferase, cytoplasmic: 122578409, 122595732; aspartate aminotransferase, mitochondrial: 122595458; bifunctional aspartate aminotransferase and glutamate/aspartate-prephenate aminotransferase: 122588969, 122589495, 122589687.
- L-Arogenate => L-Tyrosine. L-Arogenate + NADP+ <=> L-Tyrosine + CO2 + NADPH + H+ (R00733, EC 1.3.1.78). Catalysed by arogenate dehydrogenase (NADP+), plant: 122599633, 122602638.
- Indoleglycerol phosphate <=> Indole. Indoleglycerol phosphate <=> Indole + D-Glyceraldehyde 3-phosphate (R02340, EC 4.2.1.20). Catalysed by tryptophan synthase alpha chain: 122581289; tryptophan synthase beta chain: 122591093, 122592506, 122600147; tryptophan synthase beta chain: 122602552.
- Indole => L-Tryptophan. L-Serine + Indole <=> L-Tryptophan + H2O (R00674, EC 4.2.1.20). Catalysed by tryptophan synthase alpha chain: 122581289; tryptophan synthase beta chain: 122591093, 122592506, 122600147; tryptophan synthase beta chain: 122602552.

Modules complete in this genome
- Shikimate pathway, phosphoenolpyruvate + erythrose-4P => chorismate (M00022)
- Tryptophan biosynthesis, chorismate => tryptophan (M00023)
- Tyrosine biosynthesis, chorismate => arogenate => tyrosine (M00040)
- Phenylalanine biosynthesis, chorismate => arogenate => phenylalanine (M00910)
